# Protein biosynthesis > translation initiation > Pre-Initiation Complex (PIC) module > eIF3 mRNA-to-PIC binding complex > component eIF3d

Organism: Triticum aestivum
Source: MapMan bin assignment (PLAZA 5.0)

Genes assigned to this bin (3):
- LOC123068603 (eukaryotic translation initiation factor 3 subunit D)
- LOC123146327 (eukaryotic translation initiation factor 3 subunit D)
- LOC123183156 (eukaryotic translation initiation factor 3 subunit D)

Identifier: 17.4.1.3.4
Parent bin: Protein biosynthesis > translation initiation > Pre-Initiation Complex (PIC) module > eIF3 mRNA-to-PIC binding complex
